A KEGG organism pathway
Organism: Neophocaena asiaeorientalis asiaeorientalis (Yangtze finless porpoise) (Eukaryotes > Animals > Mammals > Artiodactyla)
Genes are placed on KEGG's reference pathway by orthology. The organism may not use every step.

## Interactions and regulation (reference wiring, genes placed by orthology)
* NTNG1 binds LRRC4C.
* NTN1 activates DCC and the complex of DCC + UNC5C group (UNC5C, UNC5B, UNC5A, UNC5D).
* DCC activates PLCG1/PLCG2.
* DCC activates PTK2 by phosphorylation.
* DCC binds NCK1.
* NCK1 binds PAK1 group (PAK1, PAK2, PAK3, PAK4, PAK5, PAK6).
* PTK2 activates FYN and SRC.
* SRC activates RAC1/RAC2/RAC3 and CDC42.
* CDC42 activates PAK1 group and ABLIM3/ABLIM2/ABLIM1.
* RAC1/RAC2/RAC3 activates PAK1 group and ABLIM3/ABLIM2/ABLIM1.
* FYN activates RAC1/RAC2/RAC3 and CDC42.
* FYN inhibits RHOA.
* RHOA activates ROCK1/ROCK2.
* PLCG1/PLCG2 indirectly activates Calcium cation.
* Calcium cation activates PPP3CA group (PPP3CA, PPP3CB, PPP3CC, PPP3R2).
* PPP3CA group activates NFATC2/NFATC3/NFATC4 by dephosphorylation.
* NTNG2 binds LRRC4.
* RGMA activates NEO1.
* NEO1 activates PTK2.
* NEO1 binds ARHGEF12.
* PTK2 indirectly activates RHOA.
* ROCK1/ROCK2 activates MYL5 group (MYL5, MYL9, 112409044 [MYL12], 112409045 [MYL12]) by phosphorylation.
* PTK2 activates DCC and UNC5C group by phosphorylation.
* UNC5C group binds PTPN11/112409948 [PTPN11].
* SRC activates DCC and UNC5C group by phosphorylation.
* EFNA5 group (EFNA5, EFNA4, EFNA3, EFNA1) activates RASA1, FYN and EPHA1 group (EPHA1, EPHA2, EPHA3, EPHA4, EPHA5, EPHA6, EPHA7, EPHA8).
* EPHA1 group activates ABL1, RASA1 and NGEF.
* NGEF activates RHOA.
* NGEF inhibits RAC1/RAC2/RAC3 and CDC42.
* RASA1 inhibits HRAS/KRAS/NRAS.
* HRAS/KRAS/NRAS indirectly activates MAPK3/MAPK1.
* ABL1 activates ENAH.
* EFNB1/EFNB3/EFNB2 activates NCK2 and EPHB1 group (EPHB1, EPHB2, EPHB3, EPHB4, EPHB6).
* EFNB1/EFNB3/EFNB2 binds RGS3.
* RGS3 inhibits GNAI2/GNAI1/GNAI3.
* NCK2 activates PTK2.
* EPHB1 group activates ABL1, RASA1 and NGEF.
* CXCL12 activates CXCR4.
* CXCR4 activates GNAI2/GNAI1/GNAI3.
* SLIT1 activates ROBO2 and ROBO1.
* ROBO1 activates SRGAP1/SRGAP3/SRGAP2 and the complex of NCK2 + PAK1 group.
* The complex of NCK2 + PAK1 group activates RAC1/RAC2/RAC3.
* SRGAP1/SRGAP3/SRGAP2 inhibits CDC42.
* ROBO2 activates SRGAP1/SRGAP3/SRGAP2 and the complex of NCK2 + PAK1 group.
* SLIT2 activates ROBO2 and ROBO1.
* ROBO3 inhibits ROBO1.
* ABL1 activates ENAH, ROBO2 and ROBO1 by phosphorylation.
* PAK1 group binds NCK2.
* SEMA3C group (SEMA3C, SEMA3F, SEMA3B, SEMA3E, SEMA3A, SEMA3D, SEMA3G) activates NRP1.
* L1CAM activates NRP1.
* FES activates PLXNA4 group (PLXNA4, PLXNA3, PLXNA2, PLXNA1) and DPYSL2 by phosphorylation.
* PLXNA4 group activates RAC1/RAC2/RAC3.
* PLXNA4 group binds RND1 and NRP1.
* PAK1 group activates LIMK1/112415112 [LIMK2] by phosphorylation.
* LIMK1/112415112 [LIMK2] inhibits CFL1/CFL2/112407461 [CFL] by phosphorylation.
* RND1 inhibits RHOA.
* FYN activates PLXNA4 group and CDK5 by phosphorylation.
* CDK5 activates DPYSL2 by phosphorylation.
* RHOD inhibits RND1.
* RHOD binds PLXNA4 group.
* GSK3B activates DPYSL2 by phosphorylation.
* SEMA4D group (SEMA4D, SEMA4G, SEMA4C, SEMA4A, SEMA4F, SEMA4B) activates PLXNB2/PLXNB1/PLXNB3.
* PLXNB2/PLXNB1/PLXNB3 inhibits RAC1/RAC2/RAC3 and RRAS.
* PLXNB2/PLXNB1/PLXNB3 binds MET, RND1 and ARHGEF12.
* RRAS activates RHOA.
* RHOA indirectly activates RAF1.
* ARHGEF12 activates RHOA.
* RND1 activates RHOA.
* SEMA7A activates PLXNC1 and ITGB1.
* ITGB1 indirectly activates PTK2.
* PTK2 indirectly activates MAPK3/MAPK1.
* SHH activates PTCH1 and BOC.
* PTCH1 activates SMO.
* SMO activates PRKCA.
* SMO indirectly activates Calcium cation.
* Calcium cation activates PRKCA.
* PRKCA activates ILK by phosphorylation.
* BOC activates SMO.
* SMO indirectly activates FYN/SRC by phosphorylation.
* WNT5B/WNT5A activates FZD3 and RYK.
* RYK indirectly activates Calcium cation.
* Calcium cation activates CAMK2A group (CAMK2A, CAMK2G, CAMK2D, CAMK2B).
* FZD3 indirectly activates Calcium cation.
* WNT4 activates FZD3.
* FZD3 indirectly activates PIK3CD group (PIK3CD, PIK3CB, PIK3CA, PIK3R3, PIK3R1, PIK3R2).
* PIK3CD group indirectly activates PDPK1.
* PDPK1 indirectly activates the complex of PRKCZ + PARD6A/PARD6B/PARD6G + PARD3.
* The complex of PRKCZ + PARD6A/PARD6B/PARD6G + PARD3 inhibits GSK3B by phosphorylation.
* The complex of BMP7 + GDF7 activates the complex of BMPR1B + BMPR2.
* The complex of BMPR1B + BMPR2 activates LIMK1.
* LIMK1 inhibits CFL1/CFL2/112407461 [CFL] by phosphorylation.
* TRPC1 group (TRPC1, TRPC3, TRPC4, TRPC5, TRPC6) activates BMPR2.
* PPP3CA group activates SSH2/SSH1/SSH3.
* SSH2/SSH1/SSH3 activates CFL1/CFL2/112407461 [CFL] by dephosphorylation.
* PARD3 binds the complex of PRKCZ + PARD6A/PARD6B/PARD6G.

## Genes
* WNT4 (112414265): protein Wnt-4 isoform X1 [K00408]
* WNT5B (112391774): protein Wnt-5b [K00444]
* WNT5A (112400593): protein Wnt-5a isoform X1 [K00444]
* PIK3CD (112402798): phosphatidylinositol 4,5-bisphosphate 3-kinase catalytic subunit delta isoform isoform X1 [K00922; EC 2.7.1.153]
* PIK3CB (112403325): phosphatidylinositol 4,5-bisphosphate 3-kinase catalytic subunit beta isoform [K00922; EC 2.7.1.153]
* PIK3CA (112406349): LOW QUALITY PROTEIN: phosphatidylinositol 4,5-bisphosphate 3-kinase catalytic subunit alpha isoform [K00922; EC 2.7.1.153]
* PLCG1 (112398380): 1-phosphatidylinositol 4,5-bisphosphate phosphodiesterase gamma-1 isoform X1 [K01116; EC 3.1.4.11]
* CDK5 (112405887): cyclin-dependent-like kinase 5 [K02090; EC 2.7.11.22]
* FZD3 (112414984): frizzled-3 [K02329]
* PIK3R3 (112400438): phosphatidylinositol 3-kinase regulatory subunit gamma [K02649]
* PIK3R1 (112404930): phosphatidylinositol 3-kinase regulatory subunit alpha isoform X1 [K02649]
* PIK3R2 (112414874): phosphatidylinositol 3-kinase regulatory subunit beta [K02649]
* PRKCA (112410312): protein kinase C alpha type [K02677; EC 2.7.11.13]
* HRAS (112402519): GTPase HRas isoform X1 [K02833]
* GSK3B (112415982): glycogen synthase kinase-3 beta isoform X1 [K03083; EC 2.7.11.26]
* CXCR4 (112412428): C-X-C chemokine receptor type 4 [K04189]
* PARD3 (112413880): partitioning defective protein 3 [K04237]
* PPP3CA (112393713): serine/threonine-protein phosphatase 2B catalytic subunit alpha isoform [K04348; EC 3.1.3.16]
* PPP3CB (112396846): serine/threonine-protein phosphatase 2B catalytic subunit beta isoform isoform X1 [K04348; EC 3.1.3.16]
* PPP3CC (112401437): serine/threonine-protein phosphatase 2B catalytic subunit gamma isoform isoform X1 [K04348; EC 3.1.3.16]
* RASA1 (112392565): Ras GTPase-activating protein 1 [K04352]
* RAF1 (112407243): RAF proto-oncogene serine/threonine-protein kinase isoform X1 [K04366; EC 2.7.11.1]
* MAPK3 (112399342): mitogen-activated protein kinase 3 [K04371; EC 2.7.11.24]
* MAPK1 (112412232): mitogen-activated protein kinase 1 [K04371; EC 2.7.11.24]
* RAC1 (112399896): ras-related C3 botulinum toxin substrate 1 [K04392]
* CDC42 (112414286): cell division control protein 42 homolog [K04393]
* PAK1 (112402658): serine/threonine-protein kinase PAK 1 isoform X1 [K04409; EC 2.7.11.1]
* PAK2 (112404283): serine/threonine-protein kinase PAK 2 [K04410; EC 2.7.11.1]
* RHOA (112395211): transforming protein RhoA [K04513]
* ROCK1 (112408295): rho-associated protein kinase 1 isoform X1 [K04514; EC 2.7.11.39]
* CAMK2A (112391103): calcium/calmodulin-dependent protein kinase type II subunit alpha [K04515; EC 2.7.11.17]
* CAMK2G (112396793): calcium/calmodulin-dependent protein kinase type II subunit gamma isoform X1 [K04515; EC 2.7.11.17]
* CAMK2D (112400110): calcium/calmodulin-dependent protein kinase type II subunit delta [K04515; EC 2.7.11.17]
* CAMK2B (112401050): calcium/calmodulin-dependent protein kinase type II subunit beta [K04515; EC 2.7.11.17]
* GNAI2 (112394627): guanine nucleotide-binding protein G(i) subunit alpha-2 [K04630]
* GNAI1 (112395048): guanine nucleotide-binding protein G(i) subunit alpha-1 [K04630]
* GNAI3 (112397853): guanine nucleotide-binding protein G(k) subunit alpha [K04630]
* BMPR2 (112395233): bone morphogenetic protein receptor type-2 [K04671; EC 2.7.11.30]
* TRPC1 (112415902): transient receptor potential cation channel subfamily C member 1 [K04964]
* TRPC3 (112399754): transient receptor potential cation channel subfamily C member 3 [K04966]
* TRPC4 (112406576): transient receptor potential cation channel subfamily C member 4 [K04967]
* TRPC5 (112402323): transient receptor potential cation channel subfamily C member 5 [K04968]
* TRPC6 (112409973): transient receptor potential cation channel subfamily C member 6 [K04969]
* MET (112408223): hepatocyte growth factor receptor isoform X1 [K05099; EC 2.7.10.1]
* EPHA1 (112408495): ephrin type-A receptor 1 isoform X1 [K05102; EC 2.7.10.1]
* EPHA2 (112402775): ephrin type-A receptor 2 [K05103; EC 2.7.10.1]
* EPHA3 (112410694): ephrin type-A receptor 3 isoform X1 [K05104; EC 2.7.10.1]
* EPHA4 (112411891): ephrin type-A receptor 4 isoform X1 [K05105; EC 2.7.10.1]
* EPHA5 (112415802): ephrin type-A receptor 5 isoform X1 [K05106; EC 2.7.10.1]
* EPHA6 (112409232): ephrin type-A receptor 6 isoform X1 [K05107; EC 2.7.10.1]
* EPHA7 (112390742): ephrin type-A receptor 7 [K05108; EC 2.7.10.1]
* EPHA8 (112414303): ephrin type-A receptor 8 [K05109; EC 2.7.10.1]
* EPHB1 (112400468): ephrin type-B receptor 1 [K05110; EC 2.7.10.1]
* EPHB2 (112414292): ephrin type-B receptor 2 [K05111; EC 2.7.10.1]
* EPHB3 (112415530): ephrin type-B receptor 3 [K05112; EC 2.7.10.1]
* EPHB4 (112399985): ephrin type-B receptor 4 [K05113; EC 2.7.10.1]
* EPHB6 (112408457): ephrin type-B receptor 6 isoform X1 [K05114; EC 2.7.10.1]
* RYK (112400465): tyrosine-protein kinase RYK [K05128; EC 2.7.10.1]
* EFNA5 (112398685): ephrin-A5 isoform X1 [K05462]
* EFNA4 (112401703): ephrin-A4 [K05462]
* EFNA3 (112401786): ephrin-A3 isoform X1 [K05462]
* EFNA1 (112401823): ephrin-A1 isoform X1 [K05462]
* EFNB1 (112400716): ephrin-B1 isoform X1 [K05463]
* EFNB3 (112401905): ephrin-B3 [K05463]
* EFNB2 (112405568): ephrin-B2 [K05463]
* FYN (112396968): tyrosine-protein kinase Fyn isoform X1 [K05703; EC 2.7.10.2]
* SRC (112398489): proto-oncogene tyrosine-protein kinase Src [K05704; EC 2.7.10.2]
* ITGB1 (112413437): integrin beta-1 isoform X1 [K05719]
* PTK2 (112397030): focal adhesion kinase 1 isoform X1 [K05725; EC 2.7.10.2]
* PAK3 (112411416): serine/threonine-protein kinase PAK 3 [K05733; EC 2.7.11.1]
* PAK4 (112415644): serine/threonine-protein kinase PAK 4 [K05734; EC 2.7.11.1]
* PAK6 (112391204): serine/threonine-protein kinase PAK 6 [K05735; EC 2.7.11.1]
* PAK5 (112412521): serine/threonine-protein kinase PAK 5 [K05736; EC 2.7.11.1]
* LIMK1 (112401140): LIM domain kinase 1 [K05743; EC 2.7.11.1]
* 112415112: LIM domain kinase 2 isoform X1 [K05744; EC 2.7.11.1]
* ENAH (112404972): enabled [K05746]
* CFL1 (112402364): cofilin-1 isoform X1 [K05765]
* 112407461: LOW QUALITY PROTEIN: cofilin-1-like [K05765]
* CFL2 (112411171): cofilin-2 [K05765]
* SSH2 (112394475): protein phosphatase slingshot [K05766; EC 3.1.3.16, 3.1.3.48]
* SSH1 (112397356): protein phosphatase slingshot [K05766; EC 3.1.3.16, 3.1.3.48]
* SSH3 (112402446): protein phosphatase slingshot [K05766; EC 3.1.3.16, 3.1.3.48]
* PLCG2 (112393390): 1-phosphatidylinositol 4,5-bisphosphate phosphodiesterase gamma-2 isoform X1 [K05859; EC 3.1.4.11]
* PARD6A (112391781): partitioning defective protein 6 [K06093]
* PARD6B (112403104): partitioning defective protein 6 [K06093]
* PARD6G (112406212): partitioning defective protein 6 [K06093]
* PTCH1 (112405448): patched 1 [K06225]
* SMO (112411421): smoothened homolog [K06226]
* PPP3R2 (112392624): LOW QUALITY PROTEIN: calcineurin subunit B type 2 [K06268]
* ILK (112407651): integrin-linked protein kinase isoform X1 [K06272; EC 2.7.11.1]
* PDPK1 (112409350): 3-phosphoinositide-dependent protein kinase 1 isoform X1 [K06276; EC 2.7.11.1]
* SEMA4D (112390851): semaphorin-4D [K06521]
* SEMA4G (112393032): semaphorin-4G isoform X1 [K06521]
* SEMA4C (112398882): semaphorin-4C [K06521]
* SEMA4A (112401757): semaphorin-4A isoform X1 [K06521]
* SEMA4F (112413653): semaphorin-4F isoform X1 [K06521]
* SEMA4B (112414153): semaphorin-4B [K06521]
* SEMA7A (112410902): semaphorin-7A [K06529]
* L1CAM (112406818): neural cell adhesion molecule L1 [K06550]
* PLXNC1 (112405808): plexin-C1 [K06572]
* ABL1 (112411335): tyrosine-protein kinase ABL1 isoform X1 [K06619; EC 2.7.10.2]
* NRP1 (112413891): neuropilin-1 isoform X1 [K06724]
* ROBO1 (112396415): roundabout, axon guidance receptor 1 [K06753]
* ROBO2 (112390585): roundabout homolog 2 [K06754]
* ROBO3 (112396838): roundabout, axon guidance receptor 3 [K06755]
* DCC (112407484): deleted in colorectal carcinoma [K06765]
* NEO1 (112410915): neogenin [K06766]
* PLXNA4 (112394957): plexin A [K06820]
* PLXNA3 (112400451): plexin A [K06820]
* PLXNA2 (112403541): plexin A [K06820]
* PLXNA1 (112411978): plexin A [K06820]
* PLXNB2 (112394600): plexin B [K06821]
* PLXNB1 (112403781): plexin B [K06821]
* PLXNB3 (112406824): plexin B [K06821]
* SLIT1 (112392929): slit 1 [K06838]
* SLIT2 (112397574): slit 2 [K06839]
* SEMA3C (112390462): semaphorin 3 [K06840]
* SEMA3F (112394781): semaphorin 3 [K06840]
* SEMA3B (112394927): semaphorin 3 [K06840]
* SEMA3E (112395312): semaphorin 3 [K06840]
* SEMA3A (112395313): semaphorin 3 [K06840]
* SEMA3D (112395357): semaphorin 3 [K06840]
* SEMA3G (112400501): semaphorin 3 [K06840]
* SEMA5A (112404524): semaphorin 5 [K06841]
* SEMA5B (112407287): semaphorin 5 [K06841]
* SEMA6D (112396504): semaphorin 6 [K06842]
* SEMA6A (112398695): semaphorin 6 [K06842]
* SEMA6B (112400188): semaphorin 6 [K06842]
* SEMA6C (112411627): semaphorin 6 [K06842]
* NTN1 (112401856): netrin 1 [K06843]
* NTN3 (112409465): netrin 3 [K06844]
* NTN4 (112405832): netrin 4 [K06845]
* PTPN11 (112397307): tyrosine-protein phosphatase non-receptor type 11 isoform X1 [K07293; EC 3.1.3.48]
* 112409948: tyrosine-protein phosphatase non-receptor type 11-like isoform X1 [K07293; EC 3.1.3.48]
* NCK1 (112400467): cytoplasmic protein NCK1 isoform X1 [K07365]
* ABLIM3 (112395184): actin-binding LIM protein [K07520]
* ABLIM2 (112399805): actin-binding LIM protein [K07520]
* ABLIM1 (112406921): actin-binding LIM protein [K07520]
* UNC5C (112393747): netrin receptor unc-5 [K07521]
* UNC5B (112396173): netrin receptor unc-5 [K07521]
* UNC5A (112397871): netrin receptor unc-5 [K07521]
* UNC5D (112413178): netrin receptor unc-5 [K07521]
* NTNG1 (112408002): netrin-G1 [K07522]
* LRRC4C (112395119): netrin-G1 ligand [K07523]
* RGS3 (112411210): regulator of G-protein signalling 3 [K07524]
* NGEF (112396719): neuronal guanine nucleotide exchange factor [K07525]
* SRGAP1 (112394336): SLIT-ROBO Rho GTPase activating protein [K07526]
* SRGAP3 (112396783): SLIT-ROBO Rho GTPase activating protein [K07526]
* SRGAP2 (112403466): SLIT-ROBO Rho GTPase activating protein [K07526]
* FES (112414201): tyrosine-protein kinase Fes\/Fps isoform X1 [K07527; EC 2.7.10.2]
* DPYSL2 (112415006): dihydropyrimidinase-related protein 2 [K07528]
* RHOD (112402306): Ras homolog gene family, member D [K07530]
* RND1 (112394178): Rho family GTPase 1 [K07531]
* ARHGEF12 (112411052): Rho guanine nucleotide exchange factor 12 [K07532]
* KRAS (112391643): GTPase KRas isoform X1 [K07827]
* NRAS (112413065): GTPase NRas [K07828]
* RRAS (112415390): ras-related protein R-Ras [K07829]
* RAC2 (112410787): ras-related C3 botulinum toxin substrate 2 [K07860]
* RAC3 (112410198): ras-related C3 botulinum toxin substrate 3 [K07861]
* CXCL12 (112395745): C-X-C motif chemokine 12 [K10031]
* SHH (112395781): sonic hedgehog [K11988]
* MYL5 (112399693): myosin light chain 5 [K12753]
* MYL9 (112398590): myosin regulatory light polypeptide 9 [K12755]
* 112409044: myosin regulatory light polypeptide 9 [K12757]
* 112409045: myosin regulatory light chain 12B [K12757]
* BMPR1B (112393751): bone morphogenetic protein receptor type-1B isoform X1 [K13578; EC 2.7.11.30]
* LRRC4 (112411619): netrin-G2 ligand [K16351]
* NTNG2 (112411258): netrin-G2 [K16359]
* BMP7 (112403028): bone morphogenetic protein 7 [K16621]
* NFATC2 (112403017): nuclear factor of activated T-cells, cytoplasmic 2 isoform X1 [K17332]
* NFATC3 (112392227): nuclear factor of activated T-cells, cytoplasmic 3 isoform X1 [K17333]
* NFATC4 (112405045): nuclear factor of activated T-cells, cytoplasmic 4 isoform X1 [K17334]
* ROCK2 (112394771): rho-associated protein kinase 2 isoform X1 [K17388; EC 2.7.11.39]
* PRKCZ (112409910): LOW QUALITY PROTEIN: protein kinase C zeta type [K18952; EC 2.7.11.13]
* NCK2 (112399026): cytoplasmic protein NCK2 [K19862]
* GDF7 (112401525): growth differentiation factor 7 [K20013]
* BOC (112393259): brother of CDO [K20020]
* RGMA (112414969): repulsive guidance molecule A [K23096]

Name of this pathway: Axon guidance - Neophocaena asiaeorientalis asiaeorientalis (Yangtze finless porpoise)
KEGG pathway nasi04360
Class: Organismal Systems > Development and regeneration
